# Pyrimidine metabolism - Planococcus plakortidis
KEGG pathway ppla00240
Organism: Planococcus plakortidis (Prokaryotes > Bacteria > Bacilli > Planococcus)
The steps and any description are KEGG's general ones. This genome's genes are matched to them by orthology.
Class: Metabolism > Nucleotide metabolism

[Pyrimidine ribonucleotide biosynthesis, UMP => UDP/UTP,CDP/CTP (module M00052, complete in this genome)]
(1) UMP <=> UDP. ATP + UMP <=> ADP + UDP (R00158, EC 2.7.4.22). Catalysed by uridylate kinase: BBI15_05245.
(2) UDP <=> UTP. ATP + UDP <=> ADP + UTP (R00156, EC 2.7.4.6). Catalysed by nucleoside-diphosphate kinase: BBI15_04715.
(3) UTP => CTP. ATP + UTP + Ammonia <=> ADP + Orthophosphate + CTP (R00571, EC 6.3.4.2). Catalysed by CTP synthase: BBI15_08310. Alternatively: ATP + UTP + L-Glutamine + H2O <=> ADP + Orthophosphate + CTP + L-Glutamate (R00573, EC 6.3.4.2). Catalysed by CTP synthase: BBI15_08310.
(4) CTP <=> CDP. ATP + CDP <=> ADP + CTP (R00570, EC 2.7.4.6). Catalysed by nucleoside-diphosphate kinase: BBI15_04715.

[Deoxyribonucleotide biosynthesis, ADP/GDP/CDP/UDP => dATP/dGTP/dCTP/dUTP (module M00053, complete in this genome)]
(1) ADP => dADP. dADP + Thioredoxin disulfide + H2O <=> Thioredoxin + ADP (R02017, EC 1.17.4.1). Catalysed by ribonucleoside-diphosphate reductase alpha chain: BBI15_03370, BBI15_11015; ribonucleoside-diphosphate reductase beta chain: BBI15_11010.
(2) dADP => dATP. ATP + dADP <=> ADP + dATP (R01137, EC 2.7.4.6). Catalysed by nucleoside-diphosphate kinase: BBI15_04715.
(3) New starting compound: GDP => dGDP. dGDP + Thioredoxin disulfide + H2O <=> GDP + Thioredoxin (R02019, EC 1.17.4.1). Catalysed by ribonucleoside-diphosphate reductase alpha chain: BBI15_03370, BBI15_11015; ribonucleoside-diphosphate reductase beta chain: BBI15_11010.
(4) dGDP => dGTP. ATP + dGDP <=> ADP + dGTP (R01857, EC 2.7.4.6). Catalysed by nucleoside-diphosphate kinase: BBI15_04715.
(5) New starting compound: CDP => dCDP. dCDP + Thioredoxin disulfide + H2O <=> Thioredoxin + CDP (R02024, EC 1.17.4.1). Catalysed by ribonucleoside-diphosphate reductase alpha chain: BBI15_03370, BBI15_11015; ribonucleoside-diphosphate reductase beta chain: BBI15_11010.
(6) dCDP <=> dCTP. ATP + dCDP <=> ADP + dCTP (R02326, EC 2.7.4.6). Catalysed by nucleoside-diphosphate kinase: BBI15_04715.
(7) New starting compound: UDP => dUDP. dUDP + Thioredoxin disulfide + H2O <=> Thioredoxin + UDP (R02018, EC 1.17.4.1). Catalysed by ribonucleoside-diphosphate reductase alpha chain: BBI15_03370, BBI15_11015; ribonucleoside-diphosphate reductase beta chain: BBI15_11010.
(8) dUDP <=> dUTP. ATP + dUDP <=> ADP + dUTP (R02331, EC 2.7.4.6). Catalysed by nucleoside-diphosphate kinase: BBI15_04715.

[De novo pyrimidine biosynthesis, glutamine (+ PRPP) => UMP (module M00051, partly present)]
(1) L-Glutamine => Carbamoyl phosphate. 2 ATP + L-Glutamine + HCO3- + H2O <=> 2 ADP + Orthophosphate + L-Glutamate + Carbamoyl phosphate (R00575, EC 6.3.5.5). Catalysed by carbamoyl-phosphate synthase large subunit: BBI15_05535, BBI15_11960; carbamoyl-phosphate synthase small subunit: BBI15_05540, BBI15_11965.
(2) Carbamoyl phosphate => N-Carbamoyl-L-aspartate. Carbamoyl phosphate + L-Aspartate <=> Orthophosphate + N-Carbamoyl-L-aspartate (R01397, EC 2.1.3.2). Catalysed by aspartate carbamoyltransferase catalytic subunit: BBI15_05550.
(3) N-Carbamoyl-L-aspartate <=> (S)-Dihydroorotate. (S)-Dihydroorotate + H2O <=> N-Carbamoyl-L-aspartate (R01993, EC 3.5.2.3). Catalysed by dihydroorotase: BBI15_05545.
(4) (S)-Dihydroorotate <=> Orotate. (S)-Dihydroorotate + NAD+ <=> Orotate + H+ + NADH (R01869, EC 1.3.1.14). Catalysed by dihydroorotate dehydrogenase electron transfer subunit: BBI15_05530; dihydroorotate dehydrogenase (NAD+) catalytic subunit: BBI15_05525.
(5) Orotate + 5-Phospho-alpha-D-ribose 1-diphosphate <=> Orotidine 5'-phosphate. Orotidine 5'-phosphate + Diphosphate <=> Orotate + 5-Phospho-alpha-D-ribose 1-diphosphate (R01870, EC 2.4.2.10). Catalysed by orotate phosphoribosyltransferase: BBI15_05515.
(6) Orotidine 5'-phosphate => UMP. Orotidine 5'-phosphate <=> UMP + CO2 (R00965, EC 4.1.1.23). Catalysed by orotidine-5'-phosphate decarboxylase: BBI15_05520.

[Pyrimidine deoxyribonucleotide biosynthesis, UDP => dTTP (module M00938, partly present)]
(1) UDP => dUDP. Reaction R02018 (BBI15_03370, BBI15_11015, BBI15_11010), as in step 7 of module M00053.
(2) dUDP <=> dUTP. Reaction R02331 (BBI15_04715), as in step 8 of module M00053.
(3) dUTP => dUMP. Reaction R02100. No gene is listed for this step.
(4) dUMP => dTMP. dUMP + 5,10-Methylenetetrahydrofolate <=> Dihydrofolate + dTMP (R02101, EC 2.1.1.45). Catalysed by thymidylate synthase: BBI15_04365.
(5) dTMP => dTDP. ATP + dTMP <=> ADP + dTDP (R02094, EC 2.7.4.9). Catalysed by dTMP kinase: BBI15_11820.
(6) dTDP <=> dTTP. ATP + dTDP <=> ADP + dTTP (R02093, EC 2.7.4.6). Catalysed by nucleoside-diphosphate kinase: BBI15_04715.

[Further reactions]
* 3-Ureidopropionate => beta-Alanine. 3-Ureidopropionate + H2O <=> beta-Alanine + CO2 + Ammonia (R00905, EC 3.5.1.6). Catalysed by beta-ureidopropionase / N-carbamoyl-L-amino-acid hydrolase: BBI15_06565, BBI15_09975.
* (R)-3-Ureidoisobutyrate => (R)-3-Amino-2-methylpropanoate. (R)-3-Ureidoisobutyrate + H2O <=> (R)-3-Amino-2-methylpropanoate + CO2 + Ammonia (R04666, EC 3.5.1.6). Catalysed by beta-ureidopropionase / N-carbamoyl-L-amino-acid hydrolase: BBI15_06565, BBI15_09975.
* Uracil => UMP. UMP + Diphosphate <=> Uracil + 5-Phospho-alpha-D-ribose 1-diphosphate (R00966, EC 2.4.2.9). Catalysed by uracil phosphoribosyltransferase: BBI15_08220; pyrimidine operon attenuation protein / uracil phosphoribosyltransferase: BBI15_05560.
* UMP => Uridine. UMP + H2O <=> Uridine + Orthophosphate (R00963, EC 3.1.3.5). Catalysed by 5'-nucleotidase / UDP-sugar diphosphatase: BBI15_07960.
* Uridine => UMP. ATP + Uridine <=> ADP + UMP (R00964, EC 2.7.1.48). Catalysed by uridine kinase: BBI15_02945, BBI15_07645.
* Uracil <=> Pseudouridine 5'-phosphate. Uracil + D-Ribose 5-phosphate <=> Pseudouridine 5'-phosphate + H2O (R01055, EC 4.2.1.70). Catalysed by pseudouridylate synthase: BBI15_00525.
* Uridine => UMP. UTP + Uridine <=> UDP + UMP (R00967). Catalysed by uridine kinase: BBI15_02945, BBI15_07645.
* Uridine => UMP. GTP + Uridine <=> GDP + UMP (R00968, EC 2.7.1.48). Catalysed by uridine kinase: BBI15_02945, BBI15_07645.
* Uridine => UMP. ITP + Uridine <=> IDP + UMP (R00970). Catalysed by uridine kinase: BBI15_02945, BBI15_07645.
* Uridine <=> Uracil. Uridine + Orthophosphate <=> Uracil + alpha-D-Ribose 1-phosphate (R01876, EC 2.4.2.2). Catalysed by pyrimidine-nucleoside phosphorylase: deoA (BBI15_04905).
* Uridine => UMP. dGTP + Uridine <=> dGDP + UMP (R01880). Catalysed by uridine kinase: BBI15_02945, BBI15_07645.
* Uridine => UMP. dTTP + Uridine <=> dTDP + UMP (R02097). Catalysed by uridine kinase: BBI15_02945, BBI15_07645.
* Uridine => UMP. dCTP + Uridine <=> dCDP + UMP (R02327). Catalysed by uridine kinase: BBI15_02945, BBI15_07645.
* Uridine => UMP. dUTP + Uridine <=> dUDP + UMP (R02332). Catalysed by uridine kinase: BBI15_02945, BBI15_07645.
* dUMP => dUDP. ATP + dUMP <=> ADP + dUDP (R02098, EC 2.7.4.9). Catalysed by dTMP kinase: BBI15_11820.
* dUMP => Deoxyuridine. dUMP + H2O <=> Deoxyuridine + Orthophosphate (R02102, EC 3.1.3.5). Catalysed by 5'-nucleotidase / UDP-sugar diphosphatase: BBI15_07960.
* Deoxyuridine => dUMP. ATP + Deoxyuridine <=> ADP + dUMP (R02099, EC 2.7.1.21). Catalysed by thymidine kinase: BBI15_08265.
* Deoxyuridine <=> Uracil. Deoxyuridine + Orthophosphate <=> Uracil + 2-Deoxy-D-ribose 1-phosphate (R02484, EC 2.4.2.2). Catalysed by pyrimidine-nucleoside phosphorylase: deoA.
* dTMP => Thymidine. dTMP + H2O <=> Thymidine + Orthophosphate (R01569, EC 3.1.3.5). Catalysed by 5'-nucleotidase / UDP-sugar diphosphatase: BBI15_07960.
* Thymidine => dTMP. ATP + Thymidine <=> ADP + dTMP (R01567, EC 2.7.1.21). Catalysed by thymidine kinase: BBI15_08265.
* Thymidine <=> Thymine + 2-Deoxy-D-ribose 1-phosphate. Thymidine + Orthophosphate <=> Thymine + 2-Deoxy-D-ribose 1-phosphate (R01570, EC 2.4.2.2). Catalysed by pyrimidine-nucleoside phosphorylase: deoA.
* dTTP => dTMP. dTTP + H2O <=> dTMP + Diphosphate (R11323, EC 3.6.1.-). Catalysed by nucleoside triphosphate pyrophosphatase: BBI15_02720.
* UTP => UMP. UTP + H2O <=> UMP + Diphosphate (R00662, EC 3.6.1.-). Catalysed by nucleoside triphosphate pyrophosphatase: BBI15_02720.
* CTP => CMP. CTP + H2O <=> CMP + Diphosphate (R00515, EC 3.6.1.-). Catalysed by nucleoside triphosphate pyrophosphatase: BBI15_02720.
* Cytosine <=> Cytidine. Cytidine + Orthophosphate <=> Cytosine + alpha-D-Ribose 1-phosphate (R02296, EC 2.4.2.2). Catalysed by pyrimidine-nucleoside phosphorylase: deoA.
* Cytidine => CMP. ATP + Cytidine <=> ADP + CMP (R00513, EC 2.7.1.48). Catalysed by uridine kinase: BBI15_02945, BBI15_07645.
* CMP => Cytidine. CMP + H2O <=> Cytidine + Orthophosphate (R00511, EC 3.1.3.5). Catalysed by 5'-nucleotidase / UDP-sugar diphosphatase: BBI15_07960.
* Cytidine => CMP. UTP + Cytidine <=> UDP + CMP (R00516). Catalysed by uridine kinase: BBI15_02945, BBI15_07645.
* CMP <=> CDP. ATP + CMP <=> ADP + CDP (R00512, EC 2.7.4.25). Catalysed by CMP/dCMP kinase: BBI15_04785.
* dCMP => dUMP. dCMP + H2O <=> dUMP + Ammonia (R01663, EC 3.5.4.12). Catalysed by dCMP deaminase: BBI15_03020.
* dCMP => Deoxycytidine. dCMP + H2O <=> Deoxycytidine + Orthophosphate (R01664, EC 3.1.3.5). Catalysed by 5'-nucleotidase / UDP-sugar diphosphatase: BBI15_07960.
* Deoxycytidine => dCMP. ATP + Deoxycytidine <=> ADP + dCMP (R01666, EC 2.7.1.74). Catalysed by deoxyadenosine/deoxycytidine kinase: BBI15_11760.
* dCMP <=> dCDP. ATP + dCMP <=> ADP + dCDP (R01665, EC 2.7.4.25). Catalysed by CMP/dCMP kinase: BBI15_04785.
* 2'-Deoxy-5-hydroxymethylcytidine-5'-diphosphate => 2'-Deoxy-5-hydroxymethylcytidine-5'-triphosphate. 2'-Deoxy-5-hydroxymethylcytidine-5'-diphosphate + ATP <=> 2'-Deoxy-5-hydroxymethylcytidine-5'-triphosphate + ADP (R00139, EC 2.7.4.6). Catalysed by nucleoside-diphosphate kinase: BBI15_04715.
* Deoxycytidine => Deoxyuridine. Deoxycytidine + H2O <=> Deoxyuridine + Ammonia (R02485, EC 3.5.4.5). Catalysed by cytidine deaminase: BBI15_03130.
* Cytidine => CMP. GTP + Cytidine <=> GDP + CMP (R00517, EC 2.7.1.48). Catalysed by uridine kinase: BBI15_02945, BBI15_07645.
* Cytidine => CMP. dATP + Cytidine <=> dADP + CMP (R01548). Catalysed by uridine kinase: BBI15_02945, BBI15_07645.
* Cytidine => Uridine. Cytidine + H2O <=> Uridine + Ammonia (R01878, EC 3.5.4.5). Catalysed by cytidine deaminase: BBI15_03130.
* Cytidine => CMP. dGTP + Cytidine <=> dGDP + CMP (R02091). Catalysed by uridine kinase: BBI15_02945, BBI15_07645.
* Cytidine => CMP. dCTP + Cytidine <=> dCDP + CMP (R02371). Catalysed by uridine kinase: BBI15_02945, BBI15_07645.
* Cytidine => CMP. dUTP + Cytidine <=> dUDP + CMP (R02372). Catalysed by uridine kinase: BBI15_02945, BBI15_07645.
* 2',3'-Cyclic UMP => 3'-UMP. 2',3'-Cyclic UMP + H2O <=> 3'-UMP (R03538, EC 3.1.4.16). Catalysed by 2',3'-cyclic-nucleotide 2'-phosphodiesterase / 3'-nucleotidase: BBI15_07610; 2',3'-cyclic-nucleotide 2'-phosphodiesterase: BBI15_05060.
* 3'-UMP => Uridine. 3'-UMP + H2O <=> Uridine + Orthophosphate (R01877, EC 3.1.3.6). Catalysed by 2',3'-cyclic-nucleotide 2'-phosphodiesterase / 3'-nucleotidase: BBI15_07610.
* 2',3'-Cyclic CMP => 3'-CMP. 2',3'-Cyclic CMP + H2O <=> 3'-CMP (R03929, EC 3.1.4.16). Catalysed by 2',3'-cyclic-nucleotide 2'-phosphodiesterase / 3'-nucleotidase: BBI15_07610; 2',3'-cyclic-nucleotide 2'-phosphodiesterase: BBI15_05060.
* 3'-CMP => Cytidine. 3'-CMP + H2O <=> Cytidine + Orthophosphate (R02370, EC 3.1.3.6). Catalysed by 2',3'-cyclic-nucleotide 2'-phosphodiesterase / 3'-nucleotidase: BBI15_07610.

[Modules complete in this genome]
* Pyrimidine ribonucleotide biosynthesis, UMP => UDP/UTP,CDP/CTP (M00052)
* Deoxyribonucleotide biosynthesis, ADP/GDP/CDP/UDP => dATP/dGTP/dCTP/dUTP (M00053)
